L-methionine biosynthesis via de novo pathway in Aequorivita antarctica

Class: Amino-acid biosynthesis. Proteins placed by automatic annotation (unreviewed entries).

Sub-pathway: L-homoserine from L-aspartate
Step 1 of 3: aspartate kinase (EC 2.7.2.4). Genes: ESU54_01085 (A0A5C6Z4N9)
  L-aspartate + ATP = 4-phospho-L-aspartate + ADP [RHEA:23776]
Step 2 of 3: aspartate-semialdehyde dehydrogenase (EC 1.2.1.11). Genes: asd (ESU54_00125, A0A5C6Z4P5)
  L-aspartate 4-semialdehyde + phosphate + NADP(+) = 4-phospho-L-aspartate + NADPH + H(+) [RHEA:24284]
Step 3 of 3: homoserine dehydrogenase (EC 1.1.1.3). Genes: ESU54_09735 (A0A5C6YZ31)
  L-homoserine + NAD(+) = L-aspartate 4-semialdehyde + NADH + H(+) [RHEA:15757]
  L-homoserine + NADP(+) = L-aspartate 4-semialdehyde + NADPH + H(+) [RHEA:15761]

Sub-pathway: L-methionine from L-homocysteine (MetH route)
Step 1 of 1: methionine synthase (EC 2.1.1.13). Genes: metH (ESU54_09755, A0A5C6Z0P1)
  (6S)-5-methyl-5,6,7,8-tetrahydrofolate + L-homocysteine = (6S)-5,6,7,8-tetrahydrofolate + L-methionine [RHEA:11172]
